Phosphatidylglycerol biosynthesis in Erysipelothrix piscisicarius

Class: Phospholipid metabolism. Proteins placed by automatic annotation (unreviewed entries).

Sub-pathway: phosphatidylglycerol from CDP-diacylglycerol
Step 1 of 2: CDP-diacylglycerol--glycerol-3-phosphate 1-phosphatidyltransferase (EC 2.7.8.5). Genes: pgsA (EEI45_06710, A0A3Q8S2Z8)
  a CDP-1,2-diacyl-sn-glycerol + sn-glycerol 3-phosphate = a 1,2-diacyl-sn-glycero-3-phospho-(1'-sn-glycero-3'-phosphate) + CMP + H(+) [RHEA:12593]
